Protein homeostasis > proteolysis > serine-type peptidase activities > S54-class protease (RBL))
Phyllostachys edulis, MapMan bin assignment (PLAZA 5.0)

Identifier: 19.4.2.6
Parent bin: Protein homeostasis > proteolysis > serine-type peptidase activities

Genes assigned to this bin (35):
- PH02Gene00570
- PH02Gene00937
- PH02Gene04075
- PH02Gene04526
- PH02Gene07223
- PH02Gene10354
- PH02Gene11488
- PH02Gene12230
- PH02Gene13204
- PH02Gene13389
- PH02Gene21654
- PH02Gene22911
- PH02Gene23416
- PH02Gene23773
- PH02Gene23779
- PH02Gene24649
- PH02Gene25110
- PH02Gene25446
- PH02Gene26212
- PH02Gene27116
- PH02Gene28758
- PH02Gene31075
- PH02Gene33061
- PH02Gene33872
- PH02Gene34832
- PH02Gene37301
- PH02Gene37925
- PH02Gene38074
- PH02Gene39247
- PH02Gene45338
- PH02Gene47381
- PH02Gene47678
- PH02Gene47686
- PH02Gene50183
- PH02Gene50448
